Agmatine biosynthesis in Neisseria brasiliensis

Class: Amine and polyamine biosynthesis. Proteins placed by automatic annotation (unreviewed entries).

Sub-pathway: agmatine from L-arginine
Step 1 of 1: arginine decarboxylase (EC 4.1.1.19). Genes: speA (GJU80_02160, A0A7X2GYG3)
  L-arginine + H(+) = agmatine + CO2 [RHEA:17641]
